Organism: Triticum turgidum
Source: MapMan bin assignment (PLAZA 5.0)

Genes assigned to this bin (5):
TRITD1Av1G140730, TRITD2Bv1G232610, TRITD1Bv1G134300, TRITD3Av1G229290, TRITD3Bv1G215340

MapMan bin: Amino acid metabolism > biosynthesis > serine family > glycine > serine hydroxymethyltransferase (SHM)
Identifier: 4.1.4.3.1
Parent bin: Amino acid metabolism > biosynthesis > serine family > glycine
